Pyridoxine 5'-phosphate biosynthesis in Glaesserella parasuis SH0165

Class: Cofactor biosynthesis. Proteins placed by automatic annotation (unreviewed entries).

Sub-pathway: pyridoxine 5'-phosphate from D-erythrose 4-phosphate
Step 3 of 5: phosphoserine transaminase (EC 2.6.1.52). Genes: serC (HAPS_0346, B8F3X8)
  O-phospho-L-serine + 2-oxoglutarate = 3-phosphooxypyruvate + L-glutamate [RHEA:14329]
  4-(phosphooxy)-L-threonine + 2-oxoglutarate = (R)-3-hydroxy-2-oxo-4-phosphooxybutanoate + L-glutamate [RHEA:16573]
